# Vesicle trafficking > post-Golgi trafficking > clathrin coated vesicle (CCV) machinery > AP-5 cargo adaptor complex > large subunit beta (AP5B)

Organism: Citrus clementina
Source: MapMan bin assignment (PLAZA 5.0)

Genes assigned to this bin (1):
- LOC18043469 (uncharacterized LOC18043469)

Identifier: 22.3.1.6.2
Parent bin: Vesicle trafficking > post-Golgi trafficking > clathrin coated vesicle (CCV) machinery > AP-5 cargo adaptor complex
